Pathway: Lysine biosynthesis - Lactobacillus delbrueckii subsp. bulgaricus ND02
KEGG pathway lde00300
Organism: Lactobacillus delbrueckii subsp. bulgaricus ND02 (Prokaryotes > Bacteria > Bacilli > Lactobacillus)
Projected from a reference pathway through KEGG orthologs, so not all of it need apply to this organism.
Class: Metabolism > Amino acid metabolism

Lysine biosynthesis, acetyl-DAP pathway, aspartate => lysine (module M00525, complete in this genome)
Step 1: L-Aspartate => 4-Phospho-L-aspartate. ATP + L-Aspartate <=> ADP + 4-Phospho-L-aspartate (R00480, EC 2.7.2.4). Catalysed by aspartate kinase: LDBND_1033.
Step 2: 4-Phospho-L-aspartate => L-Aspartate 4-semialdehyde. L-Aspartate 4-semialdehyde + Orthophosphate + NADP+ <=> 4-Phospho-L-aspartate + NADPH + H+ (R02291, EC 1.2.1.11). Catalysed by aspartate-semialdehyde dehydrogenase: LDBND_1291.
Step 3: L-Aspartate 4-semialdehyde => (2S,4S)-4-Hydroxy-2,3,4,5-tetrahydrodipicolinate. L-Aspartate 4-semialdehyde + Pyruvate <=> (2S,4S)-4-Hydroxy-2,3,4,5-tetrahydrodipicolinate + H2O (R10147, EC 4.3.3.7). Catalysed by 4-hydroxy-tetrahydrodipicolinate synthase: dapA (LDBND_1029).
Step 4: (2S,4S)-4-Hydroxy-2,3,4,5-tetrahydrodipicolinate => 2,3,4,5-Tetrahydrodipicolinate. 2,3,4,5-Tetrahydrodipicolinate + NAD+ + H2O <=> (2S,4S)-4-Hydroxy-2,3,4,5-tetrahydrodipicolinate + NADH + H+ (R04198, EC 1.17.1.8). Catalysed by 4-hydroxy-tetrahydrodipicolinate reductase: LDBND_1028. Alternatively: 2,3,4,5-Tetrahydrodipicolinate + NADP+ + H2O <=> (2S,4S)-4-Hydroxy-2,3,4,5-tetrahydrodipicolinate + NADPH + H+ (R04199, EC 1.17.1.8). Catalysed by 4-hydroxy-tetrahydrodipicolinate reductase: LDBND_1028.
Step 5: 2,3,4,5-Tetrahydrodipicolinate => N-Acetyl-L-2-amino-6-oxopimelate. 2,3,4,5-Tetrahydrodipicolinate + Acetyl-CoA + H2O <=> N-Acetyl-L-2-amino-6-oxopimelate + CoA (R04364, EC 2.3.1.89). Catalysed by tetrahydrodipicolinate N-acetyltransferase: LDBND_1031.
Step 6: N-Acetyl-L-2-amino-6-oxopimelate => N6-Acetyl-LL-2,6-diaminoheptanedioate. N6-Acetyl-LL-2,6-diaminoheptanedioate + 2-Oxoglutarate <=> N-Acetyl-L-2-amino-6-oxopimelate + L-Glutamate (R04467, EC 2.6.1.-). Catalysed by aminotransferase: LDBND_0387, LDBND_1027, LDBND_1147.
Step 7: N6-Acetyl-LL-2,6-diaminoheptanedioate <=> LL-2,6-Diaminoheptanedioate. N6-Acetyl-LL-2,6-diaminoheptanedioate + H2O <=> Acetate + LL-2,6-Diaminoheptanedioate (R02733, EC 3.5.1.47). Catalysed by N-acetyldiaminopimelate deacetylase: LDBND_1030.
Step 8: LL-2,6-Diaminoheptanedioate <=> meso-2,6-Diaminoheptanedioate (R02735, EC 5.1.1.7). Catalysed by diaminopimelate epimerase: dapF (LDBND_1034).
Step 9: meso-2,6-Diaminoheptanedioate => L-Lysine. meso-2,6-Diaminoheptanedioate <=> L-Lysine + CO2 (R00451, EC 4.1.1.20). Catalysed by diaminopimelate decarboxylase: LDBND_1148.

Further reactions
2-Oxoadipate <=> L-2-Aminoadipate. L-2-Aminoadipate + 2-Oxoglutarate <=> 2-Oxoadipate + L-Glutamate (R01939, EC 2.6.1.39). Catalysed by 2-aminoadipate transaminase: LDBND_0734.
meso-2,6-Diaminoheptanedioate => UDP-N-acetylmuramoyl-L-alanyl-gamma-D-glutamyl-meso-2,6-diaminopimelate. ATP + UDP-N-acetylmuramoyl-L-alanyl-D-glutamate + meso-2,6-Diaminoheptanedioate <=> ADP + Orthophosphate + UDP-N-acetylmuramoyl-L-alanyl-gamma-D-glutamyl-meso-2,6-diaminopimelate (R02788, EC 6.3.2.13). Catalysed by UDP-N-acetylmuramoyl-L-alanyl-D-glutamate--2,6-diaminopimelate ligase: murE (LDBND_1890).
UDP-N-acetylmuramoyl-L-alanyl-gamma-D-glutamyl-meso-2,6-diaminopimelate => UDP-N-acetylmuramoyl-L-alanyl-D-glutamyl-6-carboxy-L-lysyl-D-alanyl-D-alanine. ATP + UDP-N-acetylmuramoyl-L-alanyl-gamma-D-glutamyl-meso-2,6-diaminopimelate + D-Alanyl-D-alanine <=> ADP + Orthophosphate + UDP-N-acetylmuramoyl-L-alanyl-D-glutamyl-6-carboxy-L-lysyl-D-alanyl-D-alanine (R04617, EC 6.3.2.10). Catalysed by UDP-N-acetylmuramoyl-tripeptide--D-alanyl-D-alanine ligase: LDBND_0305.
L-Homoserine <=> L-Aspartate 4-semialdehyde. L-Homoserine + NAD+ <=> L-Aspartate 4-semialdehyde + NADH + H+ (R01773, EC 1.1.1.3). Catalysed by homoserine dehydrogenase: LDBND_1293.
L-Homoserine <=> L-Aspartate 4-semialdehyde. L-Homoserine + NADP+ <=> L-Aspartate 4-semialdehyde + NADPH + H+ (R01775, EC 1.1.1.3). Catalysed by homoserine dehydrogenase: LDBND_1293.

Compounds on the reference map, across all species
Acetyl-CoA; 2-Oxoglutarate; L-Lysine; L-Aspartate; L-Homoserine; 2-Oxoadipate; L-Aspartate 4-semialdehyde; N6-(L-1,3-Dicarboxypropyl)-L-lysine; LL-2,6-Diaminoheptanedioate; meso-2,6-Diaminoheptanedioate; L-2-Aminoadipate; (R)-2-Hydroxybutane-1,2,4-tricarboxylate; 4-Phospho-L-aspartate; L-2-Amino-6-oxoheptanedioate; 2,3,4,5-Tetrahydrodipicolinate; (Z)-But-1-ene-1,2,4-tricarboxylate; L-2-Aminoadipate 6-semialdehyde; N6-Acetyl-LL-2,6-diaminoheptanedioate; N-Succinyl-LL-2,6-diaminoheptanedioate; N-Succinyl-2-L-amino-6-oxoheptanedioate; UDP-N-acetylmuramoyl-L-alanyl-gamma-D-glutamyl-meso-2,6-diaminopimelate; UDP-N-acetylmuramoyl-L-alanyl-D-glutamyl-6-carboxy-L-lysyl-D-alanyl-D-alanine; alpha-Aminoadipoyl-S-acyl enzyme; N-Acetyl-L-2-amino-6-oxopimelate; L-2-Aminoadipate adenylate; Homoisocitrate; L-Pyrrolysine; LysW-gamma-L-alpha-aminoadipate; LysW-gamma-L-alpha-aminoadipyl 6-phosphate; LysW-gamma-L-alpha-aminoadipate 6-semialdehyde; LysW-gamma-L-lysine; (2S,4S)-4-Hydroxy-2,3,4,5-tetrahydrodipicolinate; (2R,3R)-3-Methylornithine; (2R,3R)-3-Methylornithinyl-N6-lysine; (2R,3R)-3-Methylglutamyl-5-semialdehyde-N6-lysine

Modules complete in this genome
Lysine biosynthesis, acetyl-DAP pathway, aspartate => lysine (M00525)

Related pathways
Glycolysis / Gluconeogenesis; Alanine, aspartate and glutamate metabolism; Glycine, serine and threonine metabolism; Lysine degradation; Peptidoglycan biosynthesis; Pyruvate metabolism
